Organism: Desulfamplus magnetovallimortis. Proteins placed by automatic annotation (unreviewed entries).

Member: 6-carboxytetrahydropterin synthase (EC 4.1.2.50). Genes: MTBBW1_1380072 (A0A1W1H816), ptpS (MTBBW1_740003, A0A1W1HIX6)
  7,8-dihydroneopterin 3'-triphosphate + H2O = 6-carboxy-5,6,7,8-tetrahydropterin + triphosphate + acetaldehyde + 2 H(+) [RHEA:27966]
Member: 7-carboxy-7-deazaguanine synthase (EC 4.3.99.3). Genes: queE (MTBBW1_1380073, A0A1W1H7W3)
  6-carboxy-5,6,7,8-tetrahydropterin + H(+) = 7-carboxy-7-carbaguanine + NH4(+) [RHEA:27974]
Member: 7-cyano-7-deazaguanine synthase (EC 6.3.4.20). Genes: queC (MTBBW1_1380074, A0A1W1H7S6)
  7-carboxy-7-carbaguanine + NH4(+) + 2 ATP = 7-cyano-7-carbaguanine + 2 AMP + 2 diphosphate + 2 H(+) [RHEA:27982]

Pathway: 7-cyano-7-deazaguanine biosynthesis (purine metabolism) in Desulfamplus magnetovallimortis.
